Methylamine degradation in Oceanipulchritudo coccoides

Class: One-carbon metabolism. Proteins placed by automatic annotation (unreviewed entries).

Other members. Genes: G0Q06_09505 (A0A6B2M4C7)
